Solute transport > carrier-mediated transport > MFS superfamily > N-acetylglucosamine transporter (NGT)
Dioscorea dumetorum, MapMan bin assignment (PLAZA 5.0)

Identifier: 24.2.2.11
Parent bin: Solute transport > carrier-mediated transport > MFS superfamily

Genes assigned to this bin (3):
- DDU613G0592
- DDU252G0037
- DDU469G0309
